Organism: Lutibacter profundi. Proteins placed by automatic annotation (unreviewed entries).

Member: N-acetylmuramic acid 6-phosphate etherase (EC 4.2.1.126). Genes: murQ (Lupro_05315, A0A0X8G631)
  N-acetyl-D-muramate 6-phosphate + H2O = N-acetyl-D-glucosamine 6-phosphate + (R)-lactate [RHEA:26410]

Pathway: N-acetylmuramate degradation (amino-sugar metabolism) in Lutibacter profundi.
